Coenzyme A biosynthesis in Sanguibacter antarcticus

Class: Cofactor biosynthesis. Proteins placed by automatic annotation (unreviewed entries).

Sub-pathway: CoA from (R)-pantothenate
Step 1 of 5: pantothenate kinase (EC 2.7.1.33). Genes: coaA (ATL42_1881, A0A2A9E6W8)
  (R)-pantothenate + ATP = (R)-4'-phosphopantothenate + ADP + H(+) [RHEA:16373]
Step 3 of 5: phosphopantothenoylcysteine decarboxylase (EC 4.1.1.36); phosphopantothenate--cysteine ligase (CTP) (EC 6.3.2.5). Genes: coaBC (ATL42_0978, A0A2A9E2D6)
  N-[(R)-4-phosphopantothenoyl]-L-cysteine + H(+) = (R)-4'-phosphopantetheine + CO2 [RHEA:16793]
  (R)-4'-phosphopantothenate + L-cysteine + CTP = N-[(R)-4-phosphopantothenoyl]-L-cysteine + CMP + diphosphate + H(+) [RHEA:19397]
Step 4 of 5: pantetheine-phosphate adenylyltransferase (EC 2.7.7.3). Genes: coaD (ATL42_0564, A0A2A9E192)
  (R)-4'-phosphopantetheine + ATP + H(+) = 3'-dephospho-CoA + diphosphate [RHEA:19801]
Step 5 of 5: dephospho-CoA kinase (EC 2.7.1.24). Genes: coaE (ATL42_1142, A0A2A9E2V3)
  3'-dephospho-CoA + ATP = ADP + CoA + H(+) [RHEA:18245]
